A KEGG organism pathway
Organism: Microbacterium elymi (Prokaryotes > Bacteria > Actinomycetota > Microbacterium)
The steps and any description are KEGG's general ones. This genome's genes are matched to them by orthology.
Only part of this genome's gene assignments is listed here.

Reaction sequence 1 (genes listed for only part of it)
(1) Tetrahydrofolate <=> 5,10-Methylenetetrahydrofolate. 5,10-Methylenetetrahydrofolate + Glycine + H2O <=> Tetrahydrofolate + L-Serine (R00945, EC 2.1.2.1). Catalysed by glycine hydroxymethyltransferase: L2X98_19540.
(2) 5,10-Methylenetetrahydrofolate <=> 5,10-Methenyltetrahydrofolate. 5,10-Methylenetetrahydrofolate + NADP+ <=> 5,10-Methenyltetrahydrofolate + NADPH (R01220, EC 1.5.1.5). Catalysed by methylenetetrahydrofolate dehydrogenase (NADP+) / methenyltetrahydrofolate cyclohydrolase: L2X98_21720.
(3) 5,10-Methenyltetrahydrofolate <=> 10-Formyltetrahydrofolate. 5,10-Methenyltetrahydrofolate + H2O <=> 10-Formyltetrahydrofolate + H+ (R01655, EC 3.5.4.9). Catalysed by methylenetetrahydrofolate dehydrogenase (NADP+) / methenyltetrahydrofolate cyclohydrolase: L2X98_21720.
(4) 10-Formyltetrahydrofolate <=> Tetrahydrofolate. Reaction R00943.

Further reactions
- 5,10-Methylenetetrahydrofolate <=> Dihydrofolate. dUMP + 5,10-Methylenetetrahydrofolate <=> Dihydrofolate + dTMP (R02101, EC 2.1.1.45). Catalysed by thymidylate synthase: L2X98_32975.
- Dihydrofolate <=> Tetrahydrofolate. Tetrahydrofolate + NAD+ <=> Dihydrofolate + NADH + H+ (R00936, EC 1.5.1.3). Catalysed by dihydrofolate reductase: L2X98_32980.
- Dihydrofolate <=> Tetrahydrofolate. Tetrahydrofolate + NADP+ <=> Dihydrofolate + NADPH + H+ (R00939, EC 1.5.1.3). Catalysed by dihydrofolate reductase: L2X98_32980.
- 5,10-Methylenetetrahydrofolate => 5-Methyltetrahydrofolate. 5-Methyltetrahydrofolate + NAD+ <=> 5,10-Methylenetetrahydrofolate + NADH + H+ (R07168, EC 1.5.1.54). Catalysed by methylenetetrahydrofolate reductase (NADH): L2X98_24650, L2X98_27415, L2X98_30380, L2X98_33090.
- Folinic acid => 5,10-Methenyltetrahydrofolate. ATP + Folinic acid + H+ <=> ADP + Orthophosphate + 5,10-Methenyltetrahydrofolate (R02301, EC 6.3.3.2). Catalysed by 5-formyltetrahydrofolate cyclo-ligase: L2X98_17940.
- 10-Formyltetrahydrofolate => Tetrahydrofolate. 10-Formyltetrahydrofolate + H2O <=> Formate + Tetrahydrofolate (R00944, EC 3.5.1.10). Catalysed by formyltetrahydrofolate deformylase: purU (L2X98_24655), purU (L2X98_30385).
- Folate => Tetrahydrofolate. Tetrahydrofolate + 2 NAD+ <=> Folate + 2 NADH + 2 H+ (R00937, EC 1.5.1.3). Catalysed by dihydrofolate reductase: L2X98_32980.
- Folate => Tetrahydrofolate. Tetrahydrofolate + 2 NADP+ <=> Folate + 2 NADPH + 2 H+ (R00940, EC 1.5.1.3). Catalysed by dihydrofolate reductase: L2X98_32980.
- Folate <=> Dihydrofolate. Dihydrofolate + NAD+ <=> Folate + NADH + H+ (R02235, EC 1.5.1.3). Catalysed by dihydrofolate reductase: L2X98_32980.
- Folate <=> Dihydrofolate. Dihydrofolate + NADP+ <=> Folate + NADPH + H+ (R02236, EC 1.5.1.3). Catalysed by dihydrofolate reductase: L2X98_32980.

Other genes on the map
- lpdA (L2X98_16355): dihydrolipoyl dehydrogenase [K00382; EC 1.8.1.4]
- gcvH (L2X98_10850): glycine cleavage system H protein [K02437]

This pathway is One carbon pool by folate - Microbacterium elymi.
KEGG pathway mely00670
Class: Metabolism > Metabolism of cofactors and vitamins
